AGORA2 Pseudomonas alcaliphila 34: NAD metabolism
Organism: Pseudomonas alcaliphila 34
18 reactions and 24 genes.
Reactions are grouped by the subsystem they have in other AGORA2 strains.

1. L-aspartate oxidase (ASPO1), EC 1.4.3.16
   L-aspartate + H2O + O2 → Hydrogen peroxide + Ammonium + Oxaloacetate  (cytoplasm)
   Genes: g.25866.CDS.3848
   MetaNetX MNXR81763

2. L-aspartate oxidase (ASPO6), EC 1.4.3.16
   L-aspartate + O2 → Hydrogen peroxide + H+ + Iminoaspartate  (cytoplasm)
   Genes: 1248438.3.3221.peg
   MetaNetX MNXR81767

3. quinolinate synthase (QULNS), EC 4.1.99.-
   Dihydroxyacetone phosphate + Iminoaspartate → 2 H2O + phosphate + quinolinate(2-)  (cytoplasm)
   Genes: 1248438.3.3412.peg
   MetaNetX MNXR84092

4. Nicotinate-Nucleotide Diphosphorylase (Carboxylating) (NNDPR), EC 2.4.2.19
   2 H+ + 5-Phospho-alpha-D-ribose 1-diphosphate + quinolinate(2-) → CO2 + Nicotinate D-ribonucleotide + Diphosphate  (cytoplasm)
   Genes: 1248438.3.4377.peg or 1248438.3.4380.peg
   Rhea 12736; KEGG R03348; MetaNetX MNXR101980

5. Nicotinate-Nucleotide Adenylyltransferase (NNATr), EC 2.7.7.1, 2.7.7.18
   ATP + H+ + Nicotinate D-ribonucleotide → Deamino-NAD+ + Diphosphate  (cytoplasm)
   Genes: 1248438.3.796_4.peg
   Rhea 22863; KEGG R03005; MetaNetX MNXR101978

6. NAD synthase (nh3) (NADS1), EC 6.3.1.5, 6.3.5.1
   ATP + Deamino-NAD+ + Ammonium → AMP + H+ + NAD+ + Diphosphate  (cytoplasm)
   Genes: 1248438.3.3282.peg
   Rhea 21191; KEGG R00189; MetaNetX MNXR101897

7. Nicotinate-nucleotide dimethylbenzimidazole phosphoribosyltransferase (NNDMBRT), EC 2.4.2.21
   5,6-Dimethylbenzimidazole + Nicotinate D-ribonucleotide → N1-(5-Phospho-alpha-D-ribosyl)-5,6-dimethylbenzimidazole + H+ + Nicotinate  (cytoplasm)
   Genes: g.25866.CDS.2237
   MetaNetX MNXR3837

8. NAPRTase (NAPRT), EC 2.4.2.11
   H+ + Nicotinate + 5-Phospho-alpha-D-ribose 1-diphosphate → Nicotinate D-ribonucleotide + Diphosphate  (cytoplasm)
   Genes: g.25866.CDS.3027
   MetaNetX MNXR101910

9. Nicotinate D-Ribonucleotide Phosphohydrolase (NT5C), EC 3.1.3.-, 3.1.3.5
   H2O + Nicotinate D-ribonucleotide → Nicotinate D-ribonucleoside + phosphate  (cytoplasm)
   Genes: g.25866.CDS.3190 or g.25866.CDS.2382
   Rhea 30938; KEGG R03346; MetaNetX MNXR102027

10. nucleotide phosphatase (NP1_r), EC 2.4.2.1
   H+ + Nicotinate + alpha-D-Ribose 1-phosphate ⇌ Nicotinate D-ribonucleoside + phosphate  (cytoplasm)
   Genes: g.25866.CDS.1824
   MetaNetX MNXR3856

11. L-aspartate oxidase (ASPO7), EC 1.4.3.16
   L-aspartate + FMN → Reduced FMN + H+ + Iminoaspartate  (cytoplasm)
   Genes: 1248438.3.peg.3221

12. NAD Kinase (NADK), EC 2.7.1.23
   ATP + NAD+ → ADP + H+ + NADP+  (cytoplasm)
   Genes: g.25866.CDS.4745
   Rhea 18632; KEGG R00104; MetaNetX MNXR101882

13. NAD kinase (dTTP) (NADK2), EC 2.7.1.23
   dTTP + NAD+ → dTDP + H+ + NADP+  (cytoplasm)
   Genes: g.25866.CDS.4745
   MetaNetX MNXR94325

14. nicotinamide-nucleotide adenylyltransferase (NMNAT), EC 2.7.7.1, 2.7.7.18
   ATP + H+ + NMN → NAD+ + Diphosphate  (cytoplasm)
   Genes: g.25866.CDS.3691 or g.25866.CDS.252
   Rhea 21363; KEGG R00137; MetaNetX MNXR95841

15. NMN phosphatase (NMNPH), EC 3.1.3.2
   ADP + H+ + NMN → ATP + N-Ribosylnicotinamide  (cytoplasm)
   Genes: g.25866.CDS.3691 or g.25866.CDS.2712 or g.25866.CDS.3089
   MetaNetX MNXR4644

16. Purine-Nucleoside Phosphorylase (PNP), EC 2.4.2.-, 2.4.2.1
   phosphate + N-Ribosylnicotinamide ⇌ H+ + Nicotinamide + alpha-D-Ribose 1-phosphate  (cytoplasm)
   Genes: g.25866.CDS.1824
   KEGG R02294; MetaNetX MNXR103048

17. nicotinamidase (NNAM), EC 3.5.1.19
   H2O + Nicotinamide → Nicotinate + Ammonium  (cytoplasm)
   Genes: g.25866.CDS.3915
   MetaNetX MNXR83458

18. NAD(P) transhydrogenase (B-specific) (THD1), EC 1.6.1.1
   NAD+ + NADPH ⇌ NADH + NADP+  (cytoplasm)
   Genes: g.25866.CDS.3667 or g.25866.CDS.4151 or g.25866.CDS.1566 or g.25866.CDS.1365 or g.25866.CDS.1768
   MetaNetX MNXR3771

Genes: g.25866.CDS.3848, 1248438.3.3221.peg, 1248438.3.peg.3221, g.25866.CDS.4745, 1248438.3.3282.peg, g.25866.CDS.3027, g.25866.CDS.3691, g.25866.CDS.252, g.25866.CDS.2712, g.25866.CDS.3089, g.25866.CDS.3915, 1248438.3.796_4.peg, g.25866.CDS.2237, 1248438.3.4377.peg, 1248438.3.4380.peg, g.25866.CDS.1824, g.25866.CDS.3190, g.25866.CDS.2382, 1248438.3.3412.peg, g.25866.CDS.3667, g.25866.CDS.4151, g.25866.CDS.1566, g.25866.CDS.1365, g.25866.CDS.1768